Pathway: Citrate cycle (TCA cycle) - Gracilibacillus salinarum
KEGG pathway gsm00020
Organism: Gracilibacillus salinarum (Prokaryotes > Bacteria > Bacilli > Gracilibacillus)
Projected from a reference pathway through KEGG orthologs, so not all of it need apply to this organism.
Class: Metabolism > Carbohydrate metabolism

[Citrate cycle (TCA cycle, Krebs cycle) (module M00009, complete in this genome)]
Step 1: Acetyl-CoA + Oxaloacetate <=> Citrate. Citrate + CoA <=> Acetyl-CoA + H2O + Oxaloacetate (R00351, EC 2.3.3.1, 2.3.3.5). Catalysed by citrate synthase: citZ (MUN87_05090).
Step 2: Citrate <=> Isocitrate. Citrate <=> cis-Aconitate + H2O (R01325, EC 4.2.1.3). Catalysed by aconitate hydratase: MUN87_00355, acnA (MUN87_02090). Then: Isocitrate <=> cis-Aconitate + H2O (R01900, EC 4.2.1.3). Catalysed by aconitate hydratase: MUN87_00355, acnA. Alternatively: Citrate <=> Isocitrate (R01324, EC 4.2.1.3). Catalysed by aconitate hydratase: MUN87_00355, acnA.
Step 3: Isocitrate => 2-Oxoglutarate. Isocitrate + NADP+ <=> Oxalosuccinate + NADPH + H+ (R01899, EC 1.1.1.42). Catalysed by isocitrate dehydrogenase: icd (MUN87_05085). Then: Oxalosuccinate <=> 2-Oxoglutarate + CO2 (R00268, EC 1.1.1.42). Catalysed by isocitrate dehydrogenase: icd. Alternatively: Isocitrate + NADP+ <=> 2-Oxoglutarate + CO2 + NADPH + H+ (R00267, EC 1.1.1.42). Catalysed by isocitrate dehydrogenase: icd.
Step 4: 2-Oxoglutarate + Enzyme N6-(lipoyl)lysine => [Dihydrolipoyllysine-residue succinyltransferase] S-succinyldihydrolipoyllysine. 2-Oxoglutarate + Thiamin diphosphate <=> 3-Carboxy-1-hydroxypropyl-ThPP + CO2 (R00621, EC 1.2.4.2). Catalysed by 2-oxoglutarate dehydrogenase E1 component: MUN87_07340. Then: 3-Carboxy-1-hydroxypropyl-ThPP + Enzyme N6-(lipoyl)lysine <=> [Dihydrolipoyllysine-residue succinyltransferase] S-succinyldihydrolipoyllysine + Thiamin diphosphate (R03316, EC 1.2.4.2). Catalysed by 2-oxoglutarate dehydrogenase E1 component: MUN87_07340. Alternatively: 2-Oxoglutarate + Enzyme N6-(lipoyl)lysine <=> [Dihydrolipoyllysine-residue succinyltransferase] S-succinyldihydrolipoyllysine + CO2 (R01700, EC 1.2.4.2). Catalysed by 2-oxoglutarate dehydrogenase E1 component: MUN87_07340.
Step 5: [Dihydrolipoyllysine-residue succinyltransferase] S-succinyldihydrolipoyllysine <=> Succinyl-CoA + Enzyme N6-(dihydrolipoyl)lysine. Succinyl-CoA + Enzyme N6-(dihydrolipoyl)lysine <=> CoA + [Dihydrolipoyllysine-residue succinyltransferase] S-succinyldihydrolipoyllysine (R02570, EC 2.3.1.61). Catalysed by 2-oxoglutarate dehydrogenase E2 component (dihydrolipoamide succinyltransferase): odhB (MUN87_07335).
Step 6: Enzyme N6-(dihydrolipoyl)lysine <=> Enzyme N6-(lipoyl)lysine. Enzyme N6-(dihydrolipoyl)lysine + NAD+ <=> Enzyme N6-(lipoyl)lysine + NADH + H+ (R07618, EC 1.8.1.4). Catalysed by dihydrolipoyl dehydrogenase: lpdA (MUN87_00615), lpdA (MUN87_03350).
Step 7: Succinyl-CoA <=> Succinate. ATP + Succinate + CoA <=> ADP + Orthophosphate + Succinyl-CoA (R00405, EC 6.2.1.5). Catalysed by succinyl-CoA synthetase alpha subunit: sucD (MUN87_01260); succinyl-CoA synthetase beta subunit: sucC (MUN87_01255).
Step 8: Succinate <=> Fumarate. Quinone + Succinate <=> Hydroquinone + Fumarate (R02164, EC 1.3.5.1). Catalysed by succinate dehydrogenase flavoprotein subunit: sdhA (MUN87_04855); succinate dehydrogenase iron-sulfur subunit: sdhB (MUN87_04850); succinate dehydrogenase cytochrome b subunit: MUN87_04860.
Step 9: Fumarate <=> (S)-Malate. (S)-Malate <=> Fumarate + H2O (R01082, EC 4.2.1.2). Catalysed by fumarate hydratase, class II: fumC (MUN87_07045).
Step 10: (S)-Malate => Oxaloacetate. (S)-Malate + Quinone <=> Oxaloacetate + Hydroquinone (R00361, EC 1.1.5.4). Catalysed by malate dehydrogenase (quinone): MUN87_06155.

[Pyruvate oxidation, pyruvate => acetyl-CoA (module M00307, complete in this genome)]
Step 1: Pyruvate + Thiamin diphosphate => 2-(alpha-Hydroxyethyl)thiamine diphosphate. Pyruvate + Thiamin diphosphate <=> 2-(alpha-Hydroxyethyl)thiamine diphosphate + CO2 (R00014, EC 1.2.4.1). Catalysed by pyruvate dehydrogenase E1 component subunit alpha: pdhA (MUN87_00600); pyruvate dehydrogenase E1 component subunit beta: MUN87_00605.
Step 2: 2-(alpha-Hydroxyethyl)thiamine diphosphate + Enzyme N6-(lipoyl)lysine <=> [Dihydrolipoyllysine-residue acetyltransferase] S-acetyldihydrolipoyllysine + Thiamin diphosphate (R03270, EC 1.2.4.1). Catalysed by pyruvate dehydrogenase E1 component subunit alpha: pdhA; pyruvate dehydrogenase E1 component subunit beta: MUN87_00605.
Step 3: [Dihydrolipoyllysine-residue acetyltransferase] S-acetyldihydrolipoyllysine <=> Acetyl-CoA + Enzyme N6-(dihydrolipoyl)lysine. Acetyl-CoA + Enzyme N6-(dihydrolipoyl)lysine <=> CoA + [Dihydrolipoyllysine-residue acetyltransferase] S-acetyldihydrolipoyllysine (R02569, EC 2.3.1.12). Catalysed by pyruvate dehydrogenase E2 component (dihydrolipoyllysine-residue acetyltransferase): MUN87_00610.
* Alternative to steps 1-3: Pyruvate => Acetyl-CoA. Pyruvate + CoA + NAD+ <=> Acetyl-CoA + CO2 + NADH + H+ (R00209, EC 1.2.1.104). Catalysed by pyruvate dehydrogenase E1 component subunit alpha: pdhA; pyruvate dehydrogenase E1 component subunit beta: MUN87_00605; dihydrolipoyl dehydrogenase: lpdA; pyruvate dehydrogenase E2 component (dihydrolipoyllysine-residue acetyltransferase): MUN87_00610.
Step 4: Enzyme N6-(dihydrolipoyl)lysine <=> Enzyme N6-(lipoyl)lysine. Reaction R07618 (lpdA), as in step 6 of module M00009.

[Modules complete in this genome]
* Citrate cycle, first carbon oxidation, oxaloacetate => 2-oxoglutarate (M00010)
* Citrate cycle, second carbon oxidation, 2-oxoglutarate => oxaloacetate (M00011)
* Citrate cycle (TCA cycle, Krebs cycle) (M00009)
* Pyruvate oxidation, pyruvate => acetyl-CoA (M00307)
